Glycerophospholipid metabolism in Allochromatium vinosum DSM 180

Class: Membrane lipid metabolism. Proteins placed by automatic annotation (unreviewed entries).

Member: glycerol-3-phosphate dehydrogenase [NAD(P)(+)] (EC 1.1.1.94); glycerol-3-phosphate dehydrogenase (NAD(+)) (EC 1.1.1.8). Genes: gpsA (Alvin_3030, D3RRL8)
  sn-glycerol 3-phosphate + NAD(+) = dihydroxyacetone phosphate + NADH + H(+) [RHEA:11092]
  sn-glycerol 3-phosphate + NADP(+) = dihydroxyacetone phosphate + NADPH + H(+) [RHEA:11096]
